# Phytohormone action > abscisic acid > perception and signalling > perception modulator (ABAR)

Organism: Acer truncatum
Source: MapMan bin assignment (PLAZA 5.0)

Genes assigned to this bin (1):
- Atru.chr1.1096

Identifier: 11.1.2.6
Parent bin: Phytohormone action > abscisic acid > perception and signalling
